Organism: Shimia thalassica. Proteins placed by automatic annotation (unreviewed entries).

Sub-pathway: UDP-alpha-D-glucuronate from UDP-alpha-D-glucose
Step 1 of 1: UDP-glucose 6-dehydrogenase (EC 1.1.1.22). Genes: ugd (PH7735_03263, A0A0P1IEN8)
  UDP-alpha-D-glucose + 2 NAD(+) + H2O = UDP-alpha-D-glucuronate + 2 NADH + 3 H(+) [RHEA:23596]

Pathway: UDP-alpha-D-glucuronate biosynthesis (nucleotide-sugar biosynthesis) in Shimia thalassica.
